DNA damage response > DNA damage sensing and signalling > DNA damage checkpoint activation > 9-1-1 DNA damage sensor complex > component HUS1
Gossypium hirsutum, MapMan bin assignment (PLAZA 5.0)

Identifier: 14.1.3.2.3
Parent bin: DNA damage response > DNA damage sensing and signalling > DNA damage checkpoint activation > 9-1-1 DNA damage sensor complex

Genes assigned to this bin (2):
- Gohir.A06G107700
- Gohir.D06G120300
